A KEGG organism pathway
Organism: Guyparkeria halophila (Prokaryotes > Bacteria > other Gammaproteobacteria > Guyparkeria)
Projected from a reference pathway through KEGG orthologs, so not all of it need apply to this organism.

Reactions:
Succinate semialdehyde => Succinate. Succinate semialdehyde + NAD+ + H2O <=> Succinate + NADH + H+ (R00713, EC 1.2.1.16). Catalysed by succinate-semialdehyde dehydrogenase / glutarate-semialdehyde dehydrogenase: GM160_05755, GM160_11240.
Succinate semialdehyde => Succinate. Succinate semialdehyde + NADP+ + H2O <=> Succinate + NADPH + H+ (R00714, EC 1.2.1.16, 1.2.1.79). Catalysed by succinate-semialdehyde dehydrogenase / glutarate-semialdehyde dehydrogenase: GM160_05755, GM160_11240.
L-Glutamate <=> Ammonia + 2-Oxoglutarate. L-Glutamate + NADP+ + H2O <=> 2-Oxoglutarate + Ammonia + NADPH + H+ (R00248, EC 1.4.1.13, 1.4.1.4). Catalysed by glutamate dehydrogenase (NADP+): GM160_01955; glutamate synthase (NADPH) large chain: gltB (GM160_02140); glutamate synthase (NADPH) small chain: GM160_02200.
L-Glutamine + 2-Oxoglutarate => L-Glutamate. 2 L-Glutamate + NADP+ <=> L-Glutamine + 2-Oxoglutarate + NADPH + H+ (R00114, EC 1.4.1.13). Catalysed by glutamate synthase (NADPH) large chain: gltB; glutamate synthase (NADPH) small chain: GM160_02200.
L-Glutamate => L-Glutamine. ATP + L-Glutamate + Ammonia <=> ADP + Orthophosphate + L-Glutamine (R00253, EC 6.3.1.2). Catalysed by glutamine synthetase: GM160_00595.
L-Glutamine => Ammonia + L-Glutamate. L-Glutamine + H2O <=> L-Glutamate + Ammonia (R00256, EC 6.3.5.5). Catalysed by carbamoyl-phosphate synthase large subunit: carB (GM160_06235); carbamoyl-phosphate synthase small subunit: carA (GM160_06240).
L-Glutamine => Carbamoyl phosphate. 2 ATP + L-Glutamine + HCO3- + H2O <=> 2 ADP + Orthophosphate + L-Glutamate + Carbamoyl phosphate (R00575, EC 6.3.5.5). Catalysed by carbamoyl-phosphate synthase large subunit: carB; carbamoyl-phosphate synthase small subunit: carA.
L-Glutamine => D-Glucosamine 6-phosphate. L-Glutamine + D-Fructose 6-phosphate <=> L-Glutamate + D-Glucosamine 6-phosphate (R00768, EC 2.6.1.16). Catalysed by glutamine---fructose-6-phosphate transaminase (isomerizing): glmS (GM160_04930).
L-Glutamine => 5-Phosphoribosylamine. 5-Phosphoribosylamine + Diphosphate + L-Glutamate <=> L-Glutamine + 5-Phospho-alpha-D-ribose 1-diphosphate + H2O (R01072, EC 2.4.2.14). Catalysed by amidophosphoribosyltransferase: purF (GM160_05420).
L-Aspartate <=> Oxaloacetate. L-Aspartate + 2-Oxoglutarate <=> Oxaloacetate + L-Glutamate (R00355, EC 2.6.1.1). Catalysed by aspartate aminotransferase: GM160_10045.
L-Aspartate => Oxaloacetate. L-Aspartate + H2O + Oxygen <=> Oxaloacetate + Ammonia + Hydrogen peroxide (R00357, EC 1.4.3.16). Catalysed by L-aspartate oxidase: nadB (GM160_05645).
L-Asparagine => L-Aspartate. L-Asparagine + H2O <=> L-Aspartate + Ammonia (R00485, EC 3.5.1.1). Catalysed by L-asparaginase: GM160_02340.
L-Aspartate <=> L-Asparagine. ATP + L-Aspartate + L-Glutamine + H2O <=> AMP + Diphosphate + L-Asparagine + L-Glutamate (R00578, EC 6.3.5.4). Catalysed by asparagine synthase (glutamine-hydrolysing): asnB (GM160_05005), GM160_05105.
L-Aspartate => N6-(1,2-Dicarboxyethyl)-AMP. GTP + IMP + L-Aspartate <=> GDP + Orthophosphate + N6-(1,2-Dicarboxyethyl)-AMP (R01135, EC 6.3.4.4). Catalysed by adenylosuccinate synthase: GM160_09595.
N6-(1,2-Dicarboxyethyl)-AMP => Fumarate. N6-(1,2-Dicarboxyethyl)-AMP <=> Fumarate + AMP (R01083, EC 4.3.2.2). Catalysed by adenylosuccinate lyase: purB (GM160_06500).
L-Aspartate => N-Carbamoyl-L-aspartate. Carbamoyl phosphate + L-Aspartate <=> Orthophosphate + N-Carbamoyl-L-aspartate (R01397, EC 2.1.3.2). Catalysed by aspartate carbamoyltransferase catalytic subunit: GM160_05310.
L-Aspartate => N-(L-Arginino)succinate. ATP + L-Citrulline + L-Aspartate <=> AMP + Diphosphate + N-(L-Arginino)succinate (R01954, EC 6.3.4.5). Catalysed by argininosuccinate synthase: GM160_06185.
N-(L-Arginino)succinate => Fumarate. N-(L-Arginino)succinate <=> Fumarate + L-Arginine (R01086, EC 4.3.2.1). Catalysed by argininosuccinate lyase: argH (GM160_00190).

This pathway is Alanine, aspartate and glutamate metabolism - Guyparkeria halophila.
KEGG pathway ghl00250
Class: Metabolism > Amino acid metabolism
